GMP biosynthesis in Desulfatibacillum aliphaticivorans

Class: Purine metabolism. Proteins placed by automatic annotation (unreviewed entries).

Sub-pathway: GMP from XMP (L-Gln route)
Step 1 of 1: GMP synthase (glutamine-hydrolyzing) (EC 6.3.5.2). Genes: guaA (Dalk_0117, B8FKL2)
  XMP + L-glutamine + ATP + H2O = GMP + L-glutamate + AMP + diphosphate + 2 H(+) [RHEA:11680]
